Organism: Xenorhabdus cabanillasii. Proteins placed by automatic annotation (unreviewed entries).

Sub-pathway: glutaryl-CoA from L-lysine
Step 6 of 6: dihydrolipoyllysine-residue succinyltransferase (EC 2.3.1.61). Genes: BDD26_3846 (A0A3D9ULN3)
  N(6)-[(R)-dihydrolipoyl]-L-lysyl-[protein] + succinyl-CoA = N(6)-[(R)-S(8)-succinyldihydrolipoyl]-L-lysyl-[protein] + CoA [RHEA:15213]

Pathway: L-lysine degradation via saccharopine pathway (amino-acid degradation) in Xenorhabdus cabanillasii.
